Organism: Musa acuminata
Source: MapMan bin assignment (PLAZA 5.0)

Genes assigned to this bin (2):
- Ma05_g01660
- Ma04_g38980

MapMan bin: RNA biosynthesis > RNA polymerase I-dependent transcription > CCG-interacting transcriptional regulator (CBP)
Identifier: 15.2.4
Parent bin: RNA biosynthesis > RNA polymerase I-dependent transcription
